MapMan bin: Protein biosynthesis > ribosome biogenesis > large ribosomal subunit (LSU) > LSU proteome > component RPP2
Species: Pisum sativum
Database: MapMan bin assignment (PLAZA 5.0)
Identifier: 17.1.2.1.47
Parent bin: Protein biosynthesis > ribosome biogenesis > large ribosomal subunit (LSU) > LSU proteome

Genes assigned to this bin (3):
- Psat4g198880
- Psat5g256040
- Psat6g083360
